A KEGG organism pathway
Organism: Spirochaeta africana (Prokaryotes > Bacteria > Spirochaetota > Spirochaeta)
Projected from a reference pathway through KEGG orthologs, so not all of it need apply to this organism.

Interactions and regulation (reference wiring, genes placed by orthology):
- Key: -> activation, -| inhibition, => induced expression, =| repressed expression, --- binding, -+- dissociation, ..> indirect effect, -/- lost interaction, ... state change.
- Sulfate/Thiosulfate is linked to the complex of Spiaf_2441 [cysA] + Spiaf_2442 [cysW] + Spiaf_2443 [cysU] + Spiaf_2444 [cysP] (relation type not given)
- Orthophosphate is linked to the complex of Spiaf_0631 [pstB]/Spiaf_0639 [pstB] + Spiaf_0632 [pstA]/Spiaf_0638 [pstA] + Spiaf_0633 [pstC]/Spiaf_0637 [pstC] + Spiaf_0634 [pstS]/Spiaf_0636 [pstS]/Spiaf_0642 [pstS] (relation type not given)
- Lipo-oligosaccharide is linked to the complex of Spiaf_2382 [nodI] + Spiaf_2383 [nodJ] (relation type not given)
- Thiamine is linked to the complex of Spiaf_2609 [thiQ] + Spiaf_2610 [thiP] + Spiaf_2611 [thiB] (relation type not given)
- Fe3+ is linked to the complex of Spiaf_2362 [afuC] + Spiaf_2363 [afuB] + Spiaf_2364 [afuA] (relation type not given)
- Lipoprotein is linked to the complex of Spiaf_1061 [lolD] + Spiaf_1060 [lolC_E_F]/Spiaf_1062 [lolC_E_F] (relation type not given)
- Lipopolysaccharide is linked to the complex of Spiaf_2672 [lptB] + Spiaf_1532 [lptG] + Spiaf_1533 [lptF] (relation type not given)
- Ciprofloxacin/Norfloxacin/Moxifloxacin is linked to the complex of Spiaf_1029 [fluoroquinolone transport system ATP-binding protein] + Spiaf_1030 [fluoroquinolone transport system permease protein] (relation type not given)
- Maltose/Maltodextrin is linked to Spiaf_2461 [msmX] (relation type not given)
- Betaine/Choline/L-Proline is linked to the complex of Spiaf_1168 [proV] + Spiaf_1169 [proW] + Spiaf_1170 [proX] (relation type not given)
- Betaine/Choline/L-Proline is linked to the complex of Spiaf_1097 [opuA] + Spiaf_1096 [opuBD]/Spiaf_1098 [opuBD] + Spiaf_1095 [opuC] (relation type not given)
- Galactose oligosaccharide/Cyclomaltodextrin/Maltodextrin is linked to the complex of Spiaf_2461 [msmX] + Spiaf_2570 [ganQ]/Spiaf_1153 [ganQ] + Spiaf_2571 [ganP]/Spiaf_1152 [ganP] + Spiaf_1151 [cycB] (relation type not given)
- L-Valine/L-Leucine/L-Isoleucine is linked to Spiaf_2468 [livK] (relation type not given)
- Melibiose/Raffinose/Isomaltotriose is linked to Spiaf_2461 [msmX] (relation type not given)
- Mannitol/D-Sorbitol is linked to Spiaf_2461 [msmX] (relation type not given)
- Sucrose/Maltose/alpha,alpha-Trehalose is linked to the complex of Spiaf_2572 [aglE]/Spiaf_2496 [aglE] + Spiaf_2461 [msmX] + Spiaf_2494 [aglG] + Spiaf_2495 [aglF] (relation type not given)
- alpha,alpha-Trehalose/Maltose is linked to Spiaf_1331 [thuE] (relation type not given)
- Cellobiose is linked to the complex of Spiaf_2461 [msmX] + Spiaf_0699 [cebG]/Spiaf_1392 [cebG] + Spiaf_0700 [cebF]/Spiaf_1391 [cebF] + Spiaf_1390 [cebE]/Spiaf_0698 [cebE] (relation type not given)
- alpha-1,5-L-Arabinobiose/alpha-1,5-L-Arabinotriose/alpha-1,5-L-Arabinotetraose is linked to Spiaf_2461 [msmX] (relation type not given)
- Chitobiose is linked to Spiaf_2461 [msmX] (relation type not given)
- Phospholipid is linked to the complex of Spiaf_0501 [mlaF]/Spiaf_2033 [mlaF] + Spiaf_0502 [mlaE]/Spiaf_2034 [mlaE] + Spiaf_0504 [mlaD]/Spiaf_2032 [mlaD] (relation type not given)
- D-Glucose/D-Mannose is linked to Spiaf_2461 [msmX] (relation type not given)
- Adenosine/Inosine/Uridine is linked to the complex of Spiaf_1185 [bmpA] + Spiaf_1190 [nupC] + Spiaf_1188 [nupA] + Spiaf_1189 [nupB] (relation type not given)
- D-Xylose is linked to the complex of Spiaf_0275 [xylG] + Spiaf_0276 [xylH] + Spiaf_0273 [xylF]/Spiaf_0274 [xylF] (relation type not given)
- Biotin is linked to Spiaf_0981 [bioY] (relation type not given)
- Biotin is linked to the complex of Spiaf_2293 [ecfT] + Spiaf_0981 [bioY] (relation type not given)
- Riboflavin is linked to the complex of Spiaf_2006 [rfuA] + Spiaf_2008 [rfuC] + Spiaf_2007 [rfuB] + Spiaf_2009 [rfuD] (relation type not given)
- myo-Inositol is linked to the complex of Spiaf_0412 [inositol transport system ATP-binding protein] + Spiaf_0413 [inositol transport system permease protein] + Spiaf_0414 [inositol transport system substrate-binding protein] (relation type not given)

Genes:
- Spiaf_2444: sulfate/thiosulfate-binding protein [K02048]
- Spiaf_2443: sulfate ABC transporter, permease protein CysT [K02046]
- Spiaf_2442: sulfate ABC transporter, permease protein [K02047]
- Spiaf_2441: sulfate ABC transporter, ATP-binding protein [K02045; EC 7.3.2.3]
- Spiaf_2364: ABC-type Fe3+ transport system, periplasmic component [K02012]
- Spiaf_2363: ABC-type Fe3+ transport system, permease component [K02011]
- Spiaf_2362: ABC-type spermidine/putrescine transport system, ATPase component [K02010; EC 7.2.2.7]
- Spiaf_2611: ABC transporter periplasmic binding protein, thiB subfamily [K02064]
- Spiaf_2610: ABC-type Fe3+ transport system, permease component [K02063]
- Spiaf_2609: ABC-type spermidine/putrescine transport system, ATPase component [K02062; EC 7.6.2.15]
- Spiaf_1170: ABC-type proline/glycine betaine transport system, periplasmic component [K02002]
- Spiaf_1169: ABC-type proline/glycine betaine transport system, permease component [K02001]
- Spiaf_1168: glycine betaine/L-proline transport ATP binding subunit [K02000; EC 7.6.2.9]
- Spiaf_1095: periplasmic glycine betaine/choline-binding (lipo)protein of an ABC-type transport system (osmoprotectant binding protein) [K05845]
- Spiaf_1096: ABC-type proline/glycine betaine transport system, permease component [K05846]
- Spiaf_1098: ABC-type proline/glycine betaine transport system, permease component [K05846]
- Spiaf_1097: ABC-type proline/glycine betaine transport system, ATPase component [K05847; EC 7.6.2.9]
- Spiaf_2461: ATPase component of ABC-type sugar transporter [K10112; EC 7.5.2.-]
- Spiaf_1151: maltose-binding periplasmic protein [K15770]
- Spiaf_2571: permease component of ABC-type sugar transporter [K15771]
- Spiaf_1152: permease component of ABC-type sugar transporter [K15771]
- Spiaf_2570: ABC-type maltose transport systems, permease component [K15772]
- Spiaf_1153: ABC-type maltose transport systems, permease component [K15772]
- Spiaf_2572: ABC-type sugar transport system, periplasmic component [K10232]
- Spiaf_2496: ABC-type sugar transport system, periplasmic component [K10232]
- Spiaf_2495: permease component of ABC-type sugar transporter [K10233]
- Spiaf_2494: ABC-type sugar transport system, permease component [K10234]
- Spiaf_1331: ABC-type sugar transport system, periplasmic component [K10236]
- Spiaf_1390: ABC-type sugar transport system, periplasmic component [K10240]
- Spiaf_0698: ABC-type sugar transport system, periplasmic component [K10240]
- Spiaf_0700: permease component of ABC-type sugar transporter [K10241]
- Spiaf_1391: permease component of ABC-type sugar transporter [K10241]
- Spiaf_0699: ABC-type sugar transport system, permease component [K10242]
- Spiaf_1392: ABC-type sugar transport system, permease component [K10242]
- Spiaf_0504: ABC-type transport system involved in resistance to organic solvents, periplasmic component [K02067]
- Spiaf_2032: ABC-type transport system involved in resistance to organic solvents, periplasmic component [K02067]
- Spiaf_0502: conserved hypothetical integral membrane protein [K02066]
- Spiaf_2034: ABC-type transport system involved in resistance to organic solvents, permease component [K02066]
- Spiaf_0501: ABC-type transport system involved in resistance to organic solvents, ATPase component [K02065]
- Spiaf_2033: ABC-type transport system involved in resistance to organic solvents, ATPase component [K02065]
- Spiaf_1185: putative ABC-type transport system, periplasmic component/surface lipoprotein [K07335]
- Spiaf_1189: ABC-type uncharacterized transport system, permease component [K23535]
- Spiaf_1190: putative ABC-type transport system, permease component [K23536]
- Spiaf_1188: ATPase component of uncharacterized ABC-type transporter [K23537]
- Spiaf_0273: ABC-type xylose transport system, periplasmic component [K10543]
- Spiaf_0274: ABC-type xylose transport system, periplasmic component [K10543]
- Spiaf_0276: ABC-type xylose transport system, permease component [K10544]
- Spiaf_0275: ABC-type sugar transport system, ATPase component [K10545; EC 7.5.2.10]
- Spiaf_0414: ABC-type sugar transport system, periplasmic component [K17213]
- Spiaf_0413: permease component of ribose/xylose/arabinose/galactoside ABC-type transporters [K17214]
- Spiaf_0412: ABC-type sugar transport system, ATPase component [K17215]
- Spiaf_0634: phosphate ABC transporter, phosphate-binding protein [K02040]
- Spiaf_0636: ABC-type phosphate transport system, periplasmic component [K02040]
- Spiaf_0642: ABC-type phosphate transport system, periplasmic component [K02040]
- Spiaf_0633: phosphate ABC transporter, permease protein PstC [K02037]
- Spiaf_0637: ABC-type phosphate transport system, permease component [K02037]
- Spiaf_0632: phosphate ABC transporter, permease protein PstA [K02038]
- Spiaf_0638: phosphate ABC transporter, permease protein PstA [K02038]
- Spiaf_0631: phosphate ABC transporter, ATP-binding protein [K02036; EC 7.3.2.1]
- Spiaf_0639: ABC-type phosphate transport system, ATPase component [K02036; EC 7.3.2.1]
- Spiaf_2468: ABC-type branched-chain amino acid transport system, periplasmic component [K01999]
- Spiaf_0981: hypothetical protein [K03523]
- Spiaf_2293: ABC-type cobalt transport system, permease component CbiQ [K16785]
- Spiaf_2006: putative ABC-type transport system, periplasmic component/surface lipoprotein [K23510]
- Spiaf_2008: ABC-type uncharacterized transport system, permease component [K23511]
- Spiaf_2009: putative ABC-type transport system, permease component [K23512]
- Spiaf_2007: ATPase component of uncharacterized ABC-type transporter [K23513]
- Spiaf_2383: ABC-type multidrug transport system, permease component [K09694]
- Spiaf_2382: ABC-type multidrug transport system, ATPase component [K09695]
- Spiaf_1060: ABC-type transport system, involved in lipoprotein release, permease component [K09808]
- Spiaf_1062: ABC-type transport system, involved in lipoprotein release, permease component [K09808]
- Spiaf_1061: ABC-type antimicrobial peptide transport system, ATPase component [K09810; EC 7.6.2.-]
- Spiaf_1533: putative permease [K07091]
- Spiaf_1532: putative permease [K11720]
- Spiaf_2672: ABC-type (unclassified) transport system, ATPase component [K06861; EC 7.5.2.5]
- Spiaf_1030: hypothetical protein [K16905, K16906]
- Spiaf_1029: ABC-type multidrug transport system, ATPase component [K16907; EC 7.6.2.-]
- Spiaf_1946: ABC-type multidrug transport system, ATPase and permease component [K18889]
- Spiaf_1947: ABC-type multidrug transport system, ATPase and permease component [K18890]
- Spiaf_0765: ABC-type bacteriocin transporter [K20344]

The pathway described above: ABC transporters - Spirochaeta africana
KEGG pathway sfc02010
Class: Environmental Information Processing > Membrane transport

The ATP-binding cassette (ABC) transporters form one of the largest known protein families, and are widespread in bacteria, archaea, and eukaryotes. They couple ATP hydrolysis to active transport of a wide variety of substrates such as ions, sugars, lipids, sterols, peptides, proteins, and drugs. The structure of a prokaryotic ABC transporter usually consists of three components; typically two integral membrane proteins each having six transmembrane segments, two peripheral proteins that bind and hydrolyze ATP, and a periplasmic (or lipoprotein) substrate-binding protein. Many of the genes for the three components form operons as in fact observed in many bacterial and archaeal genomes. On the other hand, in a typical eukaryotic ABC transporter, the membrane spanning protein and the ATP-binding protein are fused, forming a multi-domain protein with the membrane-spanning domain (MSD) and the nucleotide-binding domain (NBD).
